Organism: Pedococcus cremeus. Proteins placed by automatic annotation (unreviewed entries).

Sub-pathway: GMP from XMP (L-Gln route)
Step 1 of 1: GMP synthase (glutamine-hydrolyzing) (EC 6.3.5.2). Genes: guaA (SAMN05216199_4051, A0A1H9XNQ8)
  XMP + L-glutamine + ATP + H2O = GMP + L-glutamate + AMP + diphosphate + 2 H(+) [RHEA:11680]

Pathway: GMP biosynthesis (purine metabolism) in Pedococcus cremeus.
